Organism: Vanilla planifolia
Source: MapMan bin assignment (PLAZA 5.0)

Genes assigned to this bin (1):
- HPP92_001744

MapMan bin: Multi-process regulation > phosphatidylinositol and inositol phosphate system > degradation > phosphatidylinositol 3-phosphate phosphatase (MTM)
Identifier: 27.5.2.6
Parent bin: Multi-process regulation > phosphatidylinositol and inositol phosphate system > degradation
